Carnitine metabolism in Alteribacillus persepolensis

Class: Amine and polyamine metabolism. Proteins placed by automatic annotation (unreviewed entries).

Member: carnitine 3-dehydrogenase (EC 1.1.1.108). Genes: SAMN05192534_12619 (A0A1G8ITZ5)
  carnitine + NAD(+) = 3-dehydrocarnitine + NADH + H(+) [RHEA:19265]
